Acetoin degradation in Sulfitobacter guttiformis

Class: Ketone degradation. Proteins placed by automatic annotation (unreviewed entries).

Other members. Genes: C8N30_1353 (A0A420DRL0)
